Peptidoglycan recycling in Pirellulimonas nuda

Class: Cell wall biogenesis. Proteins placed by automatic annotation (unreviewed entries).

Member: anhydro-N-acetylmuramic acid kinase (EC 2.7.1.170). Genes: anmK (Pla175_18770, A0A518DAJ7)
  1,6-anhydro-N-acetyl-beta-muramate + ATP + H2O = N-acetyl-D-muramate 6-phosphate + ADP + H(+) [RHEA:24952]
